A KEGG organism pathway
Organism: Daphnia carinata (Eukaryotes > Animals > other Arthropods > Crustaceans)
The steps and any description are KEGG's general ones. This genome's genes are matched to them by orthology.
Only part of this genome's gene assignments is listed here.

[Reaction sequence 1 (genes listed for only part of it)]
(1) Oxaloacetate + Acetyl-CoA <=> Citrate. Reaction R00351.
(2) Citrate <=> Isocitrate. Citrate <=> cis-Aconitate + H2O (R01325, EC 4.2.1.3). Catalysed by aconitate hydratase: 130691363. Then: Isocitrate <=> cis-Aconitate + H2O (R01900, EC 4.2.1.3). Catalysed by aconitate hydratase: 130691363. Alternatively: Citrate <=> Isocitrate (R01324, EC 4.2.1.3). Catalysed by aconitate hydratase: 130691363.
(3) Isocitrate => 2-Oxoglutarate. Isocitrate + NADP+ <=> Oxalosuccinate + NADPH + H+ (R01899, EC 1.1.1.42). Catalysed by isocitrate dehydrogenase: Idh (130685962). Then: Oxalosuccinate <=> 2-Oxoglutarate + CO2 (R00268, EC 1.1.1.42). Catalysed by isocitrate dehydrogenase: Idh. Alternatively: Isocitrate + NADP+ <=> 2-Oxoglutarate + CO2 + NADPH + H+ (R00267, EC 1.1.1.42). Catalysed by isocitrate dehydrogenase: Idh. Alternatively: Isocitrate + NAD+ <=> 2-Oxoglutarate + CO2 + NADH + H+ (R00709, EC 1.1.1.41). Catalysed by isocitrate dehydrogenase (NAD+): Idh3a (130685262).

[Further reactions]
* Enzyme N6-(dihydrolipoyl)lysine <=> Enzyme N6-(lipoyl)lysine. Enzyme N6-(dihydrolipoyl)lysine + NAD+ <=> Enzyme N6-(lipoyl)lysine + NADH + H+ (R07618, EC 1.8.1.4). Catalysed by dihydrolipoyl dehydrogenase: 130694912.
* Succinyl-CoA <=> Succinate. GTP + Succinate + CoA <=> GDP + Orthophosphate + Succinyl-CoA (R00432, EC 6.2.1.4). Catalysed by succinyl-CoA synthetase alpha subunit: 130697935.
* Succinyl-CoA <=> Succinate. ITP + Succinate + CoA <=> IDP + Orthophosphate + Succinyl-CoA (R00727, EC 6.2.1.4). Catalysed by succinyl-CoA synthetase alpha subunit: 130697935.
* Fumarate <=> (S)-Malate. (S)-Malate <=> Fumarate + H2O (R01082, EC 4.2.1.2). Catalysed by fumarate hydratase, class II: 130697540.
* Pyruvate => Oxaloacetate. ATP + Pyruvate + HCO3- <=> ADP + Orthophosphate + Oxaloacetate (R00344, EC 6.4.1.1). Catalysed by pyruvate carboxylase: PCB (130703355).

This pathway is Citrate cycle (TCA cycle) - Daphnia carinata.
KEGG pathway dcar00020
Class: Metabolism > Carbohydrate metabolism
